Organism: Calcarius ornatus. Proteins placed by automatic annotation (unreviewed entries).

Member: phosphatidylinositol-4,5-bisphosphate 3-kinase (EC 2.7.1.153); phosphatidylinositol 3-kinase (EC 2.7.1.137). Genes: Pik3cd (CALORN_R07481, A0A852A374)
  a 1,2-diacyl-sn-glycero-3-phospho-(1D-myo-inositol-4,5-bisphosphate) + ATP = a 1,2-diacyl-sn-glycero-3-phospho-(1D-myo-inositol-3,4,5-trisphosphate) + ADP + H(+) [RHEA:21292]
  a 1,2-diacyl-sn-glycero-3-phospho-(1D-myo-inositol) + ATP = a 1,2-diacyl-sn-glycero-3-phospho-(1D-myo-inositol-3-phosphate) + ADP + H(+) [RHEA:12709]
  1-octadecanoyl-2-(5Z,8Z,11Z,14Z)-eicosatetraenoyl-sn-glycero-3-phospho-1D-myo-inositol 4,5-bisphosphate + ATP = 1-octadecanoyl-2-(5Z,8Z,11Z,14Z-eicosatetraenoyl)-sn-glycero-3-phospho-(1D-myo-inositol 3,4,5-triphosphate) + ADP + H(+) [RHEA:43396]
Member: phosphatidylinositol-4,5-bisphosphate 3-kinase (EC 2.7.1.153); non-specific serine/threonine protein kinase (EC 2.7.11.1); phosphatidylinositol 3-kinase (EC 2.7.1.137); phosphatidylinositol-4-phosphate 3-kinase (EC 2.7.1.154). Genes: Pik3cg (CALORN_R13442, A0A851ZCQ1)
  a 1,2-diacyl-sn-glycero-3-phospho-(1D-myo-inositol-4,5-bisphosphate) + ATP = a 1,2-diacyl-sn-glycero-3-phospho-(1D-myo-inositol-3,4,5-trisphosphate) + ADP + H(+) [RHEA:21292]
  L-seryl-[protein] + ATP = O-phospho-L-seryl-[protein] + ADP + H(+) [RHEA:17989]
  a 1,2-diacyl-sn-glycero-3-phospho-(1D-myo-inositol) + ATP = a 1,2-diacyl-sn-glycero-3-phospho-(1D-myo-inositol-3-phosphate) + ADP + H(+) [RHEA:12709]
  a 1,2-diacyl-sn-glycero-3-phospho-(1D-myo-inositol 4-phosphate) + ATP = a 1,2-diacyl-sn-glycero-3-phospho-(1D-myo-inositol-3,4-bisphosphate) + ADP + H(+) [RHEA:18373]

Pathway: phosphatidylinositol phosphate biosynthesis (phospholipid metabolism) in Calcarius ornatus.
